A KEGG organism pathway
Organism: Yoonia algicola (Prokaryotes > Bacteria > Alphaproteobacteria > Yoonia)
Derived from the reference map by orthology, which does not show that the pathway is active here.
Only part of this genome's gene assignments is listed here.

[Genes]
* AABB28_15895: DNA-directed RNA polymerase subunit alpha [K03040; EC 2.7.7.6]
* rpoC (AABB28_17590): DNA-directed RNA polymerase subunit beta' [K03046; EC 2.7.7.6]
* rpoZ (AABB28_17360): DNA-directed RNA polymerase subunit omega [K03060; EC 2.7.7.6]

Name of this pathway: RNA polymerase - Yoonia algicola
KEGG pathway yag03020
Class: Genetic Information Processing > Transcription
